A KEGG organism pathway
Organism: Methanogenic archaeon ISO4-H5 (Prokaryotes > Archaea > Thermoplasmatota > unclassified Thermoplasmata)
Projected from a reference pathway through KEGG orthologs, so not all of it need apply to this organism.

## Reactions
Nitrogen => Ammonia. 16 ATP + Nitrogen + 8 Reduced ferredoxin + 8 H+ + 16 H2O <=> 16 Orthophosphate + 16 ADP + 8 Oxidized ferredoxin + 2 Ammonia + Hydrogen (R05185, EC 1.18.6.1). Catalysed by nitrogenase iron protein NifH: AR505_0359, AR505_1289.
Ammonia => L-Glutamine. ATP + L-Glutamate + Ammonia <=> ADP + Orthophosphate + L-Glutamine (R00253, EC 6.3.1.2). Catalysed by glutamine synthetase: AR505_0091.
L-Glutamate <=> Ammonia. L-Glutamate + NADP+ + H2O <=> 2-Oxoglutarate + Ammonia + NADPH + H+ (R00248, EC 1.4.1.4). Catalysed by glutamate dehydrogenase (NADP+): AR505_0145.
CO2 => HCO3-. HCO3- + H+ <=> CO2 + H2O (R10092, EC 4.2.1.1). Catalysed by carbonic anhydrase: AR505_1245.
Hydroxylamine => Ammonia. Ammonia + NAD+ + H2O <=> Hydroxylamine + NADH + H+ (R00143, EC 1.7.99.1). Catalysed by hydroxylamine reductase: AR505_0956.

Name of this pathway: Nitrogen metabolism - Methanogenic archaeon ISO4-H5
KEGG pathway marc00910
Class: Metabolism > Energy metabolism
